L-valine biosynthesis in Fodinibius salinus

Class: Amino-acid biosynthesis. Proteins placed by automatic annotation (unreviewed entries).

Sub-pathway: L-valine from pyruvate
Step 4 of 4: branched-chain-amino-acid transaminase (EC 2.6.1.42). Genes: LX73_2173 (A0A5D3YI65)
  L-isoleucine + 2-oxoglutarate = (S)-3-methyl-2-oxopentanoate + L-glutamate [RHEA:24801]
  L-leucine + 2-oxoglutarate = 4-methyl-2-oxopentanoate + L-glutamate [RHEA:18321]
  L-valine + 2-oxoglutarate = 3-methyl-2-oxobutanoate + L-glutamate [RHEA:24813]
